Malonyl-CoA biosynthesis in Nonomuraea turkmeniaca

Class: Lipid metabolism. Proteins placed by automatic annotation (unreviewed entries).

Sub-pathway: malonyl-CoA from acetyl-CoA
Step 1 of 1: acetyl-CoA carboxytransferase (EC 2.1.3.15). Genes: accA (ETD86_42045, A0A5S4F147)
  N(6)-carboxybiotinyl-L-lysyl-[protein] + acetyl-CoA = N(6)-biotinyl-L-lysyl-[protein] + malonyl-CoA [RHEA:54728]
